# Pyrimidine metabolism - Luteibacter flocculans
KEGG pathway lfl00240
Organism: Luteibacter flocculans (Prokaryotes > Bacteria > other Gammaproteobacteria > Luteibacter)
Derived from the reference map by orthology, which does not show that the pathway is active here.
Class: Metabolism > Nucleotide metabolism

## Pyrimidine deoxyribonucleotide biosynthesis, UDP => dTTP (module M00938, complete in this genome)
1. UDP => dUDP. dUDP + Thioredoxin disulfide + H2O <=> Thioredoxin + UDP (R02018, EC 1.17.4.1). Catalysed by ribonucleoside-diphosphate reductase alpha chain: IM816_01360, IM816_02515; ribonucleoside-diphosphate reductase beta chain: IM816_01355.
2. dUDP <=> dUTP. ATP + dUDP <=> ADP + dUTP (R02331, EC 2.7.4.6). Catalysed by nucleoside-diphosphate kinase: ndk (IM816_09635).
3. dUTP => dUMP. dUTP + H2O <=> dUMP + Diphosphate (R02100, EC 3.6.1.23). Catalysed by dUTP diphosphatase: dut (IM816_00880).
4. dUMP => dTMP. dUMP + 5,10-Methylenetetrahydrofolate <=> Dihydrofolate + dTMP (R02101, EC 2.1.1.45). Catalysed by thymidylate synthase: thyA (IM816_12860).
5. dTMP => dTDP. ATP + dTMP <=> ADP + dTDP (R02094, EC 2.7.4.9). Catalysed by dTMP kinase: IM816_11180.
6. dTDP <=> dTTP. ATP + dTDP <=> ADP + dTTP (R02093, EC 2.7.4.6). Catalysed by nucleoside-diphosphate kinase: ndk.

## Pyrimidine ribonucleotide biosynthesis, UMP => UDP/UTP,CDP/CTP (module M00052, complete in this genome)
1. UMP <=> UDP. ATP + UMP <=> ADP + UDP (R00158, EC 2.7.4.22). Catalysed by uridylate kinase: IM816_13675.
2. UDP <=> UTP. ATP + UDP <=> ADP + UTP (R00156, EC 2.7.4.6). Catalysed by nucleoside-diphosphate kinase: ndk.
3. UTP => CTP. ATP + UTP + Ammonia <=> ADP + Orthophosphate + CTP (R00571, EC 6.3.4.2). Catalysed by CTP synthase: IM816_11595. Alternatively: ATP + UTP + L-Glutamine + H2O <=> ADP + Orthophosphate + CTP + L-Glutamate (R00573, EC 6.3.4.2). Catalysed by CTP synthase: IM816_11595.
4. CTP <=> CDP. ATP + CDP <=> ADP + CTP (R00570, EC 2.7.4.6). Catalysed by nucleoside-diphosphate kinase: ndk.

## Deoxyribonucleotide biosynthesis, ADP/GDP/CDP/UDP => dATP/dGTP/dCTP/dUTP (module M00053, complete in this genome)
1. ADP => dADP. dADP + Thioredoxin disulfide + H2O <=> Thioredoxin + ADP (R02017, EC 1.17.4.1). Catalysed by ribonucleoside-diphosphate reductase alpha chain: IM816_01360, IM816_02515; ribonucleoside-diphosphate reductase beta chain: IM816_01355.
2. dADP => dATP. ATP + dADP <=> ADP + dATP (R01137, EC 2.7.4.6). Catalysed by nucleoside-diphosphate kinase: ndk.
3. New starting compound: GDP => dGDP. dGDP + Thioredoxin disulfide + H2O <=> GDP + Thioredoxin (R02019, EC 1.17.4.1). Catalysed by ribonucleoside-diphosphate reductase alpha chain: IM816_01360, IM816_02515; ribonucleoside-diphosphate reductase beta chain: IM816_01355.
4. dGDP => dGTP. ATP + dGDP <=> ADP + dGTP (R01857, EC 2.7.4.6). Catalysed by nucleoside-diphosphate kinase: ndk.
5. New starting compound: CDP => dCDP. dCDP + Thioredoxin disulfide + H2O <=> Thioredoxin + CDP (R02024, EC 1.17.4.1). Catalysed by ribonucleoside-diphosphate reductase alpha chain: IM816_01360, IM816_02515; ribonucleoside-diphosphate reductase beta chain: IM816_01355.
6. dCDP <=> dCTP. ATP + dCDP <=> ADP + dCTP (R02326, EC 2.7.4.6). Catalysed by nucleoside-diphosphate kinase: ndk.
7. New starting compound: UDP => dUDP. Reaction R02018 (IM816_01360, IM816_02515, IM816_01355), as in step 1 of module M00938.
8. dUDP <=> dUTP. Reaction R02331 (ndk), as in step 2 of module M00938.

## De novo pyrimidine biosynthesis, glutamine (+ PRPP) => UMP (module M00051, partly present)
1. L-Glutamine => Carbamoyl phosphate. 2 ATP + L-Glutamine + HCO3- + H2O <=> 2 ADP + Orthophosphate + L-Glutamate + Carbamoyl phosphate (R00575, EC 6.3.5.5). Catalysed by carbamoyl-phosphate synthase large subunit: carB (IM816_10430); carbamoyl-phosphate synthase small subunit: carA (IM816_10435).
2. Carbamoyl phosphate => N-Carbamoyl-L-aspartate. Carbamoyl phosphate + L-Aspartate <=> Orthophosphate + N-Carbamoyl-L-aspartate (R01397, EC 2.1.3.2). Catalysed by aspartate carbamoyltransferase catalytic subunit: IM816_13155.
3. N-Carbamoyl-L-aspartate <=> (S)-Dihydroorotate. (S)-Dihydroorotate + H2O <=> N-Carbamoyl-L-aspartate (R01993, EC 3.5.2.3). Catalysed by dihydroorotase: IM816_11980.
4. (S)-Dihydroorotate <=> Orotate. (S)-Dihydroorotate + Quinone <=> Orotate + Hydroquinone (R01868, EC 1.3.5.2). Catalysed by dihydroorotate dehydrogenase: IM816_12525.
5. Orotate + 5-Phospho-alpha-D-ribose 1-diphosphate <=> Orotidine 5'-phosphate. Orotidine 5'-phosphate + Diphosphate <=> Orotate + 5-Phospho-alpha-D-ribose 1-diphosphate (R01870, EC 2.4.2.10). Catalysed by orotate phosphoribosyltransferase: pyrE (IM816_00895).
6. Orotidine 5'-phosphate => UMP. Orotidine 5'-phosphate <=> UMP + CO2 (R00965, EC 4.1.1.23). Catalysed by orotidine-5'-phosphate decarboxylase: pyrF (IM816_03315).

## Further reactions
- 3-Oxopropanoate => 3-Hydroxypropanoate. 3-Hydroxypropanoate + NADP+ <=> 3-Oxopropanoate + NADPH + H+ (R09289, EC 1.1.1.-). Catalysed by 3-hydroxypropanoate dehydrogenase: IM816_16015.
- Uracil => UMP. UMP + Diphosphate <=> Uracil + 5-Phospho-alpha-D-ribose 1-diphosphate (R00966, EC 2.4.2.9). Catalysed by uracil phosphoribosyltransferase: upp (IM816_05065).
- UMP => Uridine. UMP + H2O <=> Uridine + Orthophosphate (R00963, EC 3.1.3.5). Catalysed by 5'-nucleotidase: IM816_12595; 5'/3'-nucleotidase: surE (IM816_11545).
- UMP => Uracil. UMP + H2O <=> Uracil + D-Ribose 5-phosphate (R12955, EC 3.2.2.10). Catalysed by pyrimidine/purine-5'-nucleotide nucleosidase: IM816_04920.
- dUMP => dUDP. ATP + dUMP <=> ADP + dUDP (R02098, EC 2.7.4.9). Catalysed by dTMP kinase: IM816_11180.
- dUMP => Deoxyuridine. dUMP + H2O <=> Deoxyuridine + Orthophosphate (R02102, EC 3.1.3.5). Catalysed by 5'-nucleotidase: IM816_12595; 5'/3'-nucleotidase: surE.
- Deoxyuridine => dUMP. ATP + Deoxyuridine <=> ADP + dUMP (R02099, EC 2.7.1.21). Catalysed by thymidine kinase: IM816_17100.
- Deoxyuridine <=> Uracil. Deoxyuridine + Orthophosphate <=> Uracil + 2-Deoxy-D-ribose 1-phosphate (R02484, EC 2.4.2.4). Catalysed by thymidine phosphorylase: IM816_08475.
- dTMP => Thymidine. dTMP + H2O <=> Thymidine + Orthophosphate (R01569, EC 3.1.3.5). Catalysed by 5'-nucleotidase: IM816_12595; 5'/3'-nucleotidase: surE.
- Thymidine => dTMP. ATP + Thymidine <=> ADP + dTMP (R01567, EC 2.7.1.21). Catalysed by thymidine kinase: IM816_17100.
- dTMP => Thymine. dTMP + H2O <=> Thymine + 2-Deoxy-D-ribose 1-phosphate (R12956, EC 3.2.2.10). Catalysed by pyrimidine/purine-5'-nucleotide nucleosidase: IM816_04920.
- Thymidine <=> Thymine + 2-Deoxy-D-ribose 1-phosphate. Thymidine + Orthophosphate <=> Thymine + 2-Deoxy-D-ribose 1-phosphate (R01570, EC 2.4.2.4). Catalysed by thymidine phosphorylase: IM816_08475.
- dTTP => dTMP. dTTP + H2O <=> dTMP + Diphosphate (R11323, EC 3.6.1.9, 3.6.1.-). Catalysed by nucleoside triphosphate diphosphatase: mazG (IM816_03425); nucleoside triphosphate pyrophosphatase: maf (IM816_04300).
- UTP => UMP. UTP + H2O <=> UMP + Diphosphate (R00662, EC 3.6.1.9, 3.6.1.-). Catalysed by nucleoside triphosphate diphosphatase: mazG; nucleoside triphosphate pyrophosphatase: maf.
- CTP => CMP. CTP + H2O <=> CMP + Diphosphate (R00515, EC 3.6.1.9, 3.6.1.-). Catalysed by nucleoside triphosphate diphosphatase: mazG; nucleoside triphosphate pyrophosphatase: maf.
- CMP => Cytosine. CMP + H2O <=> Cytosine + D-Ribose 5-phosphate (R00510, EC 3.2.2.10). Catalysed by pyrimidine/purine-5'-nucleotide nucleosidase: IM816_04920.
- Cytosine => Uracil. Cytosine + H2O <=> Uracil + Ammonia (R00974, EC 3.5.4.1). Catalysed by cytosine/creatinine deaminase: IM816_15920.
- CMP => Cytidine. CMP + H2O <=> Cytidine + Orthophosphate (R00511, EC 3.1.3.5). Catalysed by 5'-nucleotidase: IM816_12595; 5'/3'-nucleotidase: surE.
- CMP <=> CDP. ATP + CMP <=> ADP + CDP (R00512, EC 2.7.4.25). Catalysed by CMP/dCMP kinase: IM816_06920.
- dCMP => Deoxycytidine. dCMP + H2O <=> Deoxycytidine + Orthophosphate (R01664, EC 3.1.3.5). Catalysed by 5'-nucleotidase: IM816_12595; 5'/3'-nucleotidase: surE.
- dCMP <=> dCDP. ATP + dCMP <=> ADP + dCDP (R01665, EC 2.7.4.25). Catalysed by CMP/dCMP kinase: IM816_06920.
- 2'-Deoxy-5-hydroxymethylcytidine-5'-diphosphate => 2'-Deoxy-5-hydroxymethylcytidine-5'-triphosphate. 2'-Deoxy-5-hydroxymethylcytidine-5'-diphosphate + ATP <=> 2'-Deoxy-5-hydroxymethylcytidine-5'-triphosphate + ADP (R00139, EC 2.7.4.6). Catalysed by nucleoside-diphosphate kinase: ndk.
- dCTP => dUTP. dCTP + H2O <=> dUTP + Ammonia (R02325, EC 3.5.4.13). Catalysed by dCTP deaminase: IM816_06570.
- 5-Methylcytosine => Thymine. 5-Methylcytosine + H2O <=> Thymine + Ammonia (R01411, EC 3.5.4.1). Catalysed by cytosine/creatinine deaminase: IM816_15920.
- 2',3'-Cyclic UMP => 3'-UMP. 2',3'-Cyclic UMP + H2O <=> 3'-UMP (R03538, EC 3.1.4.16). Catalysed by 2',3'-cyclic-nucleotide 2'-phosphodiesterase / 3'-nucleotidase: IM816_01195.
- 3'-UMP => Uridine. 3'-UMP + H2O <=> Uridine + Orthophosphate (R01877, EC 3.1.3.6). Catalysed by 2',3'-cyclic-nucleotide 2'-phosphodiesterase / 3'-nucleotidase: IM816_01195; 5'/3'-nucleotidase: surE.
- 2',3'-Cyclic CMP => 3'-CMP. 2',3'-Cyclic CMP + H2O <=> 3'-CMP (R03929, EC 3.1.4.16). Catalysed by 2',3'-cyclic-nucleotide 2'-phosphodiesterase / 3'-nucleotidase: IM816_01195.
- 3'-CMP => Cytidine. 3'-CMP + H2O <=> Cytidine + Orthophosphate (R02370, EC 3.1.3.6). Catalysed by 2',3'-cyclic-nucleotide 2'-phosphodiesterase / 3'-nucleotidase: IM816_01195; 5'/3'-nucleotidase: surE.

## Compounds on the reference map, across all species
UDP; DNA; RNA; CMP; CTP; L-Glutamine; UTP; Urea; beta-Alanine; UMP; Uracil; CDP; 5-Phospho-alpha-D-ribose 1-diphosphate; Carbamoyl phosphate; Thymine; Thymidine; 3-Oxopropanoate; dCMP; Orotate; Uridine; (S)-Dihydroorotate; dTDP; dTMP; dUMP; Cytosine; Malonate; 5,6-Dihydrouracil; N-Carbamoyl-L-aspartate; dCTP; dTTP; dUTP; Cytidine; Deoxyuridine; 2-Deoxy-D-ribose 1-phosphate; dCDP; Barbiturate; Deoxycytidine; 3',5'-Cyclic CMP; 3-Hydroxypropanoate; Orotidine 5'-phosphate; Pseudouridine 5'-phosphate; (R)-3-Amino-2-methylpropanoate; dUDP; 3'-UMP; Carbamate; Pseudouridine; Methylmalonate; 2',3'-Cyclic CMP; 2',3'-Cyclic UMP; 5-Methylcytosine; 3-Ureidopropionate; 5-Hydroxymethyldeoxycytidylate; 5-Methylbarbiturate; 3'-CMP; P1,P4-Bis(5'-uridyl) tetraphosphate; 2'-Deoxy-5-hydroxymethylcytidine-5'-diphosphate; 2'-Deoxy-5-hydroxymethylcytidine-5'-triphosphate; 3-Oxo-3-ureidopropanoate; (Z)-3-Ureidoacrylate peracid; (Z)-3-Peroxyaminoacrylate; Aminoacrylate; Ureidoacrylate; 3-Oxo-3-ureidoisobutyrate; (R)-5,6-Dihydrothymine; (R)-3-Ureidoisobutyrate; 3',5'-Cyclic UMP

## Modules complete in this genome
- Pyrimidine ribonucleotide biosynthesis, UMP => UDP/UTP,CDP/CTP (M00052)
- Deoxyribonucleotide biosynthesis, ADP/GDP/CDP/UDP => dATP/dGTP/dCTP/dUTP (M00053)
- Pyrimidine deoxyribonucleotide biosynthesis, UDP => dTTP (M00938)

## Related pathways
- Pentose phosphate pathway; Arginine biosynthesis; Alanine, aspartate and glutamate metabolism; Valine, leucine and isoleucine degradation; beta-Alanine metabolism
